AGORA2 Oceanobacillus massiliensis str N diop: Fructose and mannose metabolism
Organism: Oceanobacillus massiliensis str N diop
7 reactions and 9 genes.
Reactions are grouped by the subsystem they have in other AGORA2 strains.

- D-Fructose 1-phosphate <=> Dihydroxyacetone phosphate + D-Glyceraldehyde in the cytoplasm. D-Fructose 1-Phosphate D-Glyceraldehyde-3-Phosphate-Lyase (EC 4.1.2.13), encoded by OMHG_RS03600.
- ATP + D-Mannose => ADP + H+ + D-Mannose 6-phosphate in the cytoplasm. Hexokinase (D-Mannose:ATP) (EC 2.7.1.1, 2.7.1.7), no gene assigned.
- D-Mannose 6-phosphate <=> D-Fructose 6-phosphate in the cytoplasm. Mannose-6-Phosphate Isomerase (EC 5.3.1.8), encoded by OMHG_RS02795 or OMHG_RS16780 or OMHG_RS04850.
- D-Mannitol 1-phosphate + NAD+ <=> D-Fructose 6-phosphate + H+ + NADH in the cytoplasm. mannitol-1-phosphate 5-dehydrogenase (EC 1.1.1.17), encoded by OMHG_RS03085.
- D-Mannose 1-phosphate <=> D-Mannose 6-phosphate in the cytoplasm. Phosphomannomutase (EC 5.4.2.8), encoded by OMHG_RS02690.
- D-glucose <=> D-Fructose in the cytoplasm. xylose isomerase (EC 5.3.1.5), encoded by OMHG_RS02720.
- ATP + D-Fructose => ADP + D-Fructose 6-phosphate + H+ in the cytoplasm. Hexokinase (D-Fructose:ATP) (EC 2.7.1.1, 2.7.1.4), encoded by OMHG_RS09135 or OMHG_RS02755.